Organism: Gemmobacter lutimaris. Proteins placed by automatic annotation (unreviewed entries).

Sub-pathway: UMP from uracil
Step 1 of 1: uracil phosphoribosyltransferase (EC 2.4.2.9). Genes: upp (D2N39_11160, A0A398BMS6)
  UMP + diphosphate = 5-phospho-alpha-D-ribose 1-diphosphate + uracil [RHEA:13017]

Pathway: UMP biosynthesis via salvage pathway (pyrimidine metabolism) in Gemmobacter lutimaris.
